A KEGG organism pathway
Organism: Drosophila serrata (Eukaryotes > Animals > Insects > Diptera)
Derived from the reference map by orthology, which does not show that the pathway is active here.

## Reactions
- Hydrogen selenide => Selenophosphoric acid. ATP + Hydrogen selenide + H2O <=> AMP + Selenophosphoric acid + Orthophosphate (R03595, EC 2.7.9.3). Catalysed by selenide, water dikinase: 110176776, Sps2 (110183350), Sps1 (110189535).
- O-Phosphoseryl-tRNA(Sec) + Selenophosphoric acid => L-Selenocysteinyl-tRNA(Sec). O-Phosphoseryl-tRNA(Sec) + Selenophosphoric acid + H2O <=> L-Selenocysteinyl-tRNA(Sec) + 2 Orthophosphate (R08224, EC 2.9.1.2). Catalysed by O-phospho-L-seryl-tRNASec:L-selenocysteinyl-tRNA synthase: SecS (110187768).
- Selenate => Adenylyl selenate. ATP + Selenate <=> Diphosphate + Adenylyl selenate (R04929, EC 2.7.7.4). Catalysed by 3'-phosphoadenosine 5'-phosphosulfate synthase: Papss (110178908).
- Se-Methyl-L-selenocysteine => Methaneselenol. Se-Methyl-L-selenocysteine + H2O <=> Pyruvate + Ammonia + Methaneselenol (R09366, EC 4.4.1.1, 4.4.1.13). Catalysed by kynurenine---oxoglutarate transaminase / cysteine-S-conjugate beta-lyase / glutamine---phenylpyruvate transaminase: 110188229, Kyat (110188230); cystathionine gamma-lyase: 110189435.
- Se-Methyl-L-selenocysteine => Methylselenopyruvate. Se-Methyl-L-selenocysteine + 4-Methylthio-2-oxobutanoic acid <=> Methylselenopyruvate + L-Methionine (R09373, EC 2.6.1.-). Catalysed by kynurenine---oxoglutarate transaminase / cysteine-S-conjugate beta-lyase / glutamine---phenylpyruvate transaminase: 110188229, Kyat.
- L-Selenocystathionine => Selenohomocysteine. L-Selenocystathionine + H2O <=> Selenohomocysteine + Ammonia + Pyruvate (R04941, EC 4.4.1.13). Catalysed by kynurenine---oxoglutarate transaminase / cysteine-S-conjugate beta-lyase / glutamine---phenylpyruvate transaminase: 110188229, Kyat.
- L-Selenomethionine => Methaneselenol. L-Selenomethionine + H2O <=> Methaneselenol + Ammonia + 2-Oxobutanoate (R04770, EC 4.4.1.1). Catalysed by cystathionine gamma-lyase: 110189435.
- L-Selenomethionine => Selenomethionyl-tRNA(Met). ATP + L-Selenomethionine + tRNA(Met) <=> AMP + Diphosphate + Selenomethionyl-tRNA(Met) (R04773, EC 6.1.1.10). Catalysed by methionyl-tRNA synthetase: MetRS (110184085), MetRS-m (110186929).
- Selenite => Hydrogen selenide. Hydrogen selenide + 3 NADP+ + 3 H2O <=> Selenite + 3 NADPH + 5 H+ (R03596, EC 1.8.1.9). Catalysed by thioredoxin reductase (NADPH): Trxr1 (110184279), Trxr2 (110190118).
- L-Seryl-tRNA(Sec) => O-Phosphoseryl-tRNA(Sec). L-Seryl-tRNA(Sec) + ATP <=> O-Phosphoseryl-tRNA(Sec) + ADP (R08223, EC 2.7.1.164). Catalysed by O-phosphoseryl-tRNA(Sec) kinase: Pstk (110180106).
- Methylselenic acid => Methaneselenol. 2 NADPH + 2 H+ + Methylselenic acid <=> 2 NADP+ + 2 H2O + Methaneselenol (R09372, EC 1.8.1.9). Catalysed by thioredoxin reductase (NADPH): Trxr1, Trxr2.

This pathway is Selenocompound metabolism - Drosophila serrata.
KEGG pathway dsr00450
Class: Metabolism > Metabolism of other amino acids
